A KEGG organism pathway
Organism: Streptomyces phytohabitans (Prokaryotes > Bacteria > Actinomycetota > Streptomyces)
The steps and any description are KEGG's general ones. This genome's genes are matched to them by orthology.
Only part of this genome's gene assignments is listed here.

## Reactions
- CDP-diacylglycerol => Phosphatidylserine. CDP-diacylglycerol + L-Serine <=> CMP + Phosphatidylserine (R01800, EC 2.7.8.8). Catalysed by CDP-diacylglycerol---serine O-phosphatidyltransferase: pssA (ABXR15_03235).
- sn-Glycero-3-phosphocholine => sn-Glycerol 3-phosphate + Choline. sn-Glycero-3-phosphocholine + H2O <=> Choline + sn-Glycerol 3-phosphate (R01030, EC 3.1.4.46). Catalysed by glycerophosphoryl diester phosphodiesterase: ABXR15_25195.
- sn-Glycero-3-phosphoethanolamine => Ethanolamine + sn-Glycerol 3-phosphate. sn-Glycero-3-phosphoethanolamine + H2O <=> Ethanolamine + sn-Glycerol 3-phosphate (R01470, EC 3.1.4.46). Catalysed by glycerophosphoryl diester phosphodiesterase: ABXR15_25195.
- CDP-diacylglycerol => Phosphatidylglycerophosphate. CDP-diacylglycerol + sn-Glycerol 3-phosphate <=> CMP + Phosphatidylglycerophosphate (R01801, EC 2.7.8.5). Catalysed by CDP-diacylglycerol---glycerol-3-phosphate 3-phosphatidyltransferase: pgsA (ABXR15_05435).
- Phosphatidylglycerol => Cardiolipin. 2 Phosphatidylglycerol <=> Cardiolipin + Glycerol (R07390, EC 2.7.8.-). Catalysed by cardiolipin synthase A/B: ABXR15_23580.

This pathway is Glycerophospholipid metabolism - Streptomyces phytohabitans.
KEGG pathway spih00564
Class: Metabolism > Lipid metabolism

## Modules complete in this genome
- Phosphatidylethanolamine (PE) biosynthesis, PA => PS => PE (M00093)
